coenzyme A biosynthesis I (prokaryotic) in Fistulifera solaris
Subsystem of phaeogem Fistulifera solaris, a genome-scale metabolic model of Fistulifera solaris. It holds 4 reactions and 23 genes.

reaction | equation | compartment | EC | gene rule | PMID
P-PANTOCYSLIG-RXN: phosphopantothenate-cysteine ligase | (R)-4'-phosphopantothenate + L-cysteine + CTP => (R)-4'-phosphopantothenoyl-L-cysteine + diphosphate + CMP + H+ | cytosol | - | FisN_37Lh027 and FisN_37Hh027 | -
P-PANTOCYSDECARB-RXN: phosphopantothenoylcysteine decarboxylase | H+ + (R)-4'-phosphopantothenoyl-L-cysteine => 4'-phosphopantetheine + CO2 | cytosol | - | (FisN_24Lh159 and FisN_24Hh159) or (FisN_12Hh144 and FisN_12Lh144) or (FisN_17Hh031 and FisN_17Lh031) or (FisN_1Lh622 and FisN_1Hh622) | -
PANTEPADENYLYLTRAN-RXN: pantetheine-phosphate adenylyltransferase | H+ + 4'-phosphopantetheine + ATP => 3'-dephospho-CoA + diphosphate | cytosol | - | (FisN_4Hh054 and FisN_4Lh054) or (FisN_23Lh088 and FisN_23Hh088) or (FisN_39Lh010 and FisN_39Hh010) or (FisN_16Hh114 and FisN_16Lh114) or (FisN_22Hh043) | -
DEPHOSPHOCOAKIN-RXN: dephospho-CoA kinase | 3'-dephospho-CoA + ATP => CoA + ADP + H+ | cytosol | - | (FisN_23Lh088 and FisN_23Hh088) or (FisN_39Lh010 and FisN_39Hh010) or (FisN_5Lh233 and FisN_5Hh233) or (FisN_39Lh010 and FisN_9Lh226 and FisN_39Hh010 and FisN_9Hh226) | -